Phylloquinone biosynthesis in Dolichospermum compactum NIES-806

Class: Cofactor biosynthesis. Proteins placed by automatic annotation (unreviewed entries).

Member: o-succinylbenzoate synthase (EC 4.2.1.113). Genes: menC (NIES806_31630, A0A1Z4V6Q8)
  (1R,6R)-6-hydroxy-2-succinyl-cyclohexa-2,4-diene-1-carboxylate = 2-succinylbenzoate + H2O [RHEA:10196]
Member: 2-succinyl-5-enolpyruvyl-6-hydroxy-3-cyclohexene-1-carboxylic-acid synthase (EC 2.2.1.9). Genes: menD (NIES806_19640, A0A1Z4V2L1)
  isochorismate + 2-oxoglutarate + H(+) = 5-enolpyruvoyl-6-hydroxy-2-succinyl-cyclohex-3-ene-1-carboxylate + CO2 [RHEA:25593]
Member: 2-succinyl-6-hydroxy-2,4-cyclohexadiene-1-carboxylate synthase (EC 4.2.99.20). Genes: menH (NIES806_32130, A0A1Z4V6W2)
  5-enolpyruvoyl-6-hydroxy-2-succinyl-cyclohex-3-ene-1-carboxylate = (1R,6R)-6-hydroxy-2-succinyl-cyclohexa-2,4-diene-1-carboxylate + pyruvate [RHEA:25597]
Member: 1,4-dihydroxy-2-naphthoyl-CoA hydrolase (EC 3.1.2.28). Genes: NIES806_31650 (A0A1Z4V619)
  1,4-dihydroxy-2-naphthoyl-CoA + H2O = 1,4-dihydroxy-2-naphthoate + CoA + H(+) [RHEA:26309]
Member: 1,4-dihydroxy-2-naphthoyl-CoA synthase (EC 4.1.3.36). Genes: menB (NIES806_10910, A0A1Z4V029)
  2-succinylbenzoyl-CoA + H(+) = 1,4-dihydroxy-2-naphthoyl-CoA + H2O [RHEA:26562]
Member: demethylphylloquinol methyltransferase (EC 2.1.1.329). Genes: menG (NIES806_32770, A0A1Z4V6U3)
  demethylphylloquinol + S-adenosyl-L-methionine = phylloquinol + S-adenosyl-L-homocysteine + H(+) [RHEA:40551]
Member: 2-carboxy-1,4-naphthoquinone phytyltransferase (EC 2.5.1.130). Genes: menA (NIES806_31620, A0A1Z4V677)
  2-carboxy-1,4-naphthoquinone + phytyl diphosphate + H(+) = demethylphylloquinone + CO2 + diphosphate [RHEA:47740]
